Catabolism of benzyl esters into benzoates (areCBA operon) (SMP0646686)

Organism: Megasphaera elsdenii DSM 20460
Category: Metabolite Pathway / Metabolic
Propagated by homology from SMP0290485

Summary:
The areCBA operon in Acinetobacter sp. strain ADP1 is activated in response to the presence of aromatic compounds, particularly benzyl acetate, which diffuses into the bacterial cell when its extracellular concentration reaches a threshold level. Upon entry into the cell, benzyl acetate serves as an inducer that triggers the transcriptional activation of the operon through the action of the regulatory protein AreR. AreR, a member of the NtrC/XylR family, binds to specific regulatory sequences located upstream of the promoter region of the areCBA operon, enhancing the RNA polymerase recruitment and initiation of transcription. The operon comprises three genes: areA, areB, and areC. The AreA protein, an esterase, catalyzes the hydrolysis of benzyl acetate, converting it into benzyl alcohol and acetic acid, thereby initiating the degradation process. Subsequently, the alcohol is converted into benzaldehyde by the action of AreB, an alcohol dehydrogenase, which facilitates the oxidation of benzyl alcohol to its corresponding aldehyde. Finally, AreC, a dehydrogenase, further processes benzaldehyde into salicylate, which integrates into the β-ketoadipate pathway for subsequent degradation, allowing the bacteria to utilize these aromatic compounds as carbon sources. This structured sequence of reactions, coupled with AreR's regulatory function, ensures efficient catabolism of benzyl alkanoates, allowing Acinetobacter sp. strain ADP1 to thrive in environments rich in these compounds. The coordinate induction of the areCBA operon through AreR exemplifies a finely tuned mechanism that responds dynamically to environmental cues, ultimately facilitating the bacterium's adaptability and metabolic versatility.

Proteins:
DNA-directed RNA polymerase subunit alpha; DNA-directed RNA polymerase subunit omega; ALDEHYDE DEHYDROGENASE; Reductase; RpoA

Genes in the diagram:
areC

Compounds and other labels in the diagram:
Acetic acid; Benzaldehyde; Benzyl acetate; Benzyl alcohol; Hydrogen Ion; L-Sorbose; NAD; NADH; Promoter; Protein; Water; Zinc (II) ion